Tetrahydrofolate biosynthesis in Alicyclobacillus sacchari

Class: Cofactor biosynthesis. Proteins placed by automatic annotation (unreviewed entries).

Sub-pathway: 2-amino-4-hydroxy-6-hydroxymethyl-7,8-dihydropteridine diphosphate from 7,8-dihydroneopterin triphosphate
Step 3 of 4: dihydroneopterin aldolase (EC 4.1.2.25). Genes: C7445_104101 (A0A4R8LPZ9)
  7,8-dihydroneopterin = 6-hydroxymethyl-7,8-dihydropterin + glycolaldehyde [RHEA:10540]
Step 4 of 4: 2-amino-4-hydroxy-6-hydroxymethyldihydropteridine diphosphokinase (EC 2.7.6.3). Genes: C7445_107155 (A0A4R8LP95)
  6-hydroxymethyl-7,8-dihydropterin + ATP = (7,8-dihydropterin-6-yl)methyl diphosphate + AMP + H(+) [RHEA:11412]

Sub-pathway: 7,8-dihydrofolate from 2-amino-4-hydroxy-6-hydroxymethyl-7,8-dihydropteridine diphosphate and 4-aminobenzoate
Step 1 of 2: dihydropteroate synthase (EC 2.5.1.15). Genes: C7445_107154 (A0A4R8LPL3)
  (7,8-dihydropterin-6-yl)methyl diphosphate + 4-aminobenzoate = 7,8-dihydropteroate + diphosphate [RHEA:19949]
